# Spink8
Organism: Mus musculus (translated from human by orthology)
Evidence: text mining, prediction, high-throughput screens or automatic expansion of pathway diagrams; not curated as such by hand
Identifier: Q09TK9
Protein name: Serine protease inhibitor Kazal-type 8

Text-mined or predicted regulation:
1. Transcription factors without a cited paper, each regulates transcription of Spink8: Foxa1, Mitf, Tfap2c [PAZAR, DoRothEA confidence D]